Oxidative Phosphorylation in Flavobacterium suncheonense GH29 5 DSM 17707
Subsystem of EMBL GEMs Flavobacterium suncheonense GH29 5 DSM 17707, a genome-scale metabolic model of Flavobacterium suncheonense GH29 5 DSM 17707. It holds 7 reactions and 9 genes.
The model file names no subsystems; reactions are grouped by the subsystem or pathway that their identifiers have in BiGG, VMH, KEGG or MetaCyc, so a group may be only a fragment of its pathway.

reaction | equation | compartment | EC | gene rule | PMID
CA2abc: Calcium transport via ABC system | ATP [cytosol] + H2O [cytosol] + Calcium [extracellular space] → ADP [cytosol] + Calcium [cytosol] + H+ [cytosol] + Phosphate [cytosol] | several | 3.6.3.8 | WP_026979901.1 | -
GLCDpp: Glucose dehydrogenase (ubiquinone-8 as acceptor) (periplasm) | Ubiquinone-8 [cytosol] + D-Glucose [periplasm] + H2O [periplasm] → Ubiquinol-8 [cytosol] + D-Gluconate [periplasm] + H+ [periplasm] | several | - | WP_026980491.1 | -
NADH10: NADH dehydrogenase (menaquinone-8 & 0 protons) | H+ + Menaquinone 8 + NADH → Menaquinol 8 + NAD+ | cytosol | - | WP_026980827.1 | -
NADH5: NADH dehydrogenase (ubiquinone-8 ) | H+ + NADH + Ubiquinone-8 → NAD+ + Ubiquinol-8 | cytosol | - | WP_026980827.1 | -
TRDR: Thioredoxin reductase (NADPH) | H+ + NADPH + Oxidized thioredoxin → NADP+ + Reduced thioredoxin | cytosol | 1.8.1.9 | WP_026980020.1 or WP_026980472.1 or WP_026981210.1 or WP_026981237.1 or WP_051269830.1 or (WP_026980010.1 and WP_026981210.1) or (WP_026980472.1 and WP_026981210.1) or (WP_026981210.1 and WP_026981237.1) | -
DMSOR2e: Dimethyl sulfoxide reductase (Demethylmenaquinol 8) | 2-Demethylmenaquinol 8 [cytosol] + Dimethyl sulfoxide [extracellular space] → 2-Demethylmenaquinone 8 [cytosol] + Dimethyl sulfide [extracellular space] + H2O [extracellular space] | several | - | - | -
NADH9: NADH dehydrogenase (demethylmenaquinone-8 & 0 protons) | 2-Demethylmenaquinone 8 + H+ + NADH → 2-Demethylmenaquinol 8 + NAD+ | cytosol | - | WP_026980827.1 | -

Genes: WP_026979901.1, WP_026980491.1, WP_026980827.1, WP_026980020.1, WP_026980472.1, WP_026981210.1, WP_026981237.1, WP_051269830.1, WP_026980010.1